EMBL GEMs Corynebacterium ciconiae DSM 44920: Murein Recycling
Organism: Corynebacterium ciconiae DSM 44920
9 reactions and 8 genes.
The model file names no subsystems; reactions are grouped by the subsystem or pathway that their identifiers have in BiGG, VMH, KEGG or MetaCyc, so a group may be only a fragment of its pathway.

- D-Alanyl-D-alanine + H2O → 2 D-Alanine in the cytosol. D-alanine-D-alanine dipeptidase (EC 3.4.13.22), encoded by WP_026161512.1.
- H2O + Two disacharide linked murein units, pentapeptide crosslinked tetrapeptide (A2pm->D-ala) (middle of chain) → Two linked disacharide pentapeptide and tetrapeptide murein units (uncrosslinked, middle of chain) in the periplasm. Murein D,D-endopeptidase (murein5px4p) (periplasm), encoded by WP_018019363.1.
- H2O + Two disacharide linked murein units, pentapeptide corsslinked tripeptide (A2pm->A2pm) (middle of chain) → Two linked disacharide pentapeptide and tripeptide murein units (uncrosslinked, middle of chain) in the periplasm. Murein L,D-endopeptidase (murein5px3p) (periplasm), encoded by WP_018019298.1.
- Two linked disacharide tetrapeptide murein units (uncrosslinked, middle of chain) → 2 N-Acetyl-D-glucosamine(anhydrous)N-Acetylmuramyl-tetrapeptide in the periplasm. Murein lytic transglycosylase (murein4p4p) (periplasm), no gene assigned.
- N-Acetyl-D-glucosamine(anhydrous)N-Acetylmuramyl-tetrapeptide + H2O → L-alanine-D-glutamate-meso-2,6-diaminoheptanedioate-D-alanine + N-Acetyl-D-glucosamine(anhydrous)N-Acetylmuramic acid in the periplasm. N-Acetyl-D-glucosamine(anhydrous)N-Acetylmuramyl-tetrapeptide amidase (periplasm), no gene assigned.
- Two linked disacharide tetrapeptide and tripeptide murein units (uncrosslinked, middle of chain) → N-Acetyl-D-glucosamine(anhydrous)N-Acetylmuramyl-tripeptide + N-Acetyl-D-glucosamine(anhydrous)N-Acetylmuramyl-tetrapeptide in the periplasm. Murein lytic transglycosylase (murein4p3p) (periplasm), no gene assigned.
- N-Acetyl-D-glucosamine(anhydrous)N-Acetylmuramyl-tripeptide + H2O → L-alanine-D-glutamate-meso-2,6-diaminoheptanedioate + N-Acetyl-D-glucosamine(anhydrous)N-Acetylmuramic acid in the periplasm. N-Acetyl-D-glucosamine(anhydrous)N-Acetylmuramyl-tripeptide amidase (periplasm), no gene assigned.
- ATP [cytosol] + H2O [cytosol] + L-alanine-D-glutamate-meso-2,6-diaminoheptanedioate [periplasm] → L-alanine-D-glutamate-meso-2,6-diaminoheptanedioate [cytosol] + ADP [cytosol] + H+ [cytosol] + Phosphate [cytosol]. Tripeptide (LalaDgluMdap) transport via ABC system (periplasm), encoded by WP_018018929.1 and WP_018018930.1 and WP_018019420.1 and WP_018020232.1 and WP_026161314.1.
- L-alanine-D-glutamate-meso-2,6-diaminoheptanedioate + ATP + UDP-N-acetylmuramate → ADP + H+ + Phosphate + UDP-N-acetylmuramoyl-L-alanyl-D-gamma-glutamyl-meso-2,6-diaminopimelate in the cytosol. UDP-N-acetylmuramate:L-alanyl-gamma-D-glutamyl-meso-diaminopimelate ligase, no gene assigned.